Pathway: Adipocytokine signaling pathway - Coturnix japonica (Japanese quail)
KEGG pathway cjo04920
Organism: Coturnix japonica (Japanese quail) (Eukaryotes > Animals > Birds > Galliformes)
Projected from a reference pathway through KEGG orthologs, so not all of it need apply to this organism.
Class: Organismal Systems > Endocrine system

Increased adipocyte volume and number are positively correlated with leptin production, and negatively correlated with production of adiponectin. Leptin is an important regulator of energy intake and metabolic rate primarily by acting at hypothalamic nuclei. Leptin exerts its anorectic effects by modulating the levels of neuropeptides such as NPY, AGRP, and alpha-MSH. This leptin action is through the JAK kinase, STAT3 phosphorylation, and nuclear transcriptional effect. Adiponectin lowers plasma glucose and FFAs. These effects are partly accounted for by adiponectin-induced AMPK activation, which in turn stimulates skeletal muscle fatty acid oxidation and glucose uptake. Furthermore, activation of AMPK by adiponectin suppresses endogenous glucose production, concomitantly with inhibition of PEPCK and G6Pase expression. The proinflammatory cytokine TNFalpha has been implicated as a link between obesity and insulin resistance. TNFalpha interferes with early steps of insulin signaling. Several data have shown that TNFalpha inhibits IRS1 tyrosine phosphorylation by promoting its serine phosphorylation. Among the serine/threonine kinases activated by TNFalpha, JNK, mTOR and IKK have been shown to be involved in this phosphorylation.

[Interactions and regulation (reference wiring, genes placed by orthology)]
TNFRSF1A activates TRADD.
TRADD activates TRAF2.
TRAF2 indirectly activates MTOR, MAPK10/MAPK8/MAPK9 and CHUK/IKBKB.
MTOR inhibits IRS1/IRS2/IRS4.
CHUK/IKBKB phosphorylates NFKBIA/NFKBIE.
CHUK/IKBKB inhibits IRS1/IRS2/IRS4 by phosphorylation.
MAPK10/MAPK8/MAPK9 inhibits IRS1/IRS2/IRS4 by phosphorylation.
NFKB1/107307430 [RELA] dissociates from NFKBIA/NFKBIE.
NFKB1/107307430 [RELA] induces expression of SOCS3.
SOCS3 inhibits IRS1/IRS2/IRS4, LEPR and JAK2.
LEPR activates JAK2.
LEPR indirectly activates PPARA and STK11.
JAK2 activates STAT3 and PTPN11/107323557 [PTPN11] by phosphorylation.
STAT3 induces expression of SOCS3, POMC and CPT1A.
STAT3 represses expression of PPARGC1A, AGRP and NPY/116654443 [NPY].
CPT1A is linked to ACSL3 group (ACSL3, ACSL5, ACSL1, ACSL4, ACSL6, ACSBG1, ACSBG2) via Acyl-CoA.
ACSL3 group is linked to Fatty acid (relation type not given).
PPARA induces expression of CPT1A.
PPARA is linked to Long-chain fatty acid (relation type not given).
STK11 activates PRKAA1 group (PRKAA1, PRKAA2, PRKAB2, PRKAB1, PRKAG2, PRKAG3, PRKAG1) by phosphorylation.
PRKAA1 group indirectly activates SLC2A1/107306987 [SLC2A4].
PRKAA1 group indirectly inhibits PCK1/107307214 [pckA] and G6PC2/G6PC3/G6PC1.
PRKAA1 group inhibits ACACB by phosphorylation.
ACACB is linked to CPT1A via Malonyl-CoA.
PRKCQ activates CHUK/IKBKB and MAPK10/MAPK8/MAPK9.
PRKCQ is linked to Diacylglycerol (relation type not given).
AKT1/AKT3/107307290 [AKT] is linked to N-Acylsphingosine (relation type not given).
CD36 is linked to Fatty acid (relation type not given).
ADIPOQ activates ADIPOR2/ADIPOR1.
ADIPOR2/ADIPOR1 indirectly activates PPARA.
ADIPOR2/ADIPOR1 binds APPL1.
Calcium cation activates CAMKK2.
CAMKK2 activates PRKAA1 group by phosphorylation.
RXRA/RXRG is linked to 9-cis-Retinoic acid (relation type not given).

[Genes]
TNFRSF1A (107319582): tumor necrosis factor receptor superfamily member 1A [K03158]
TRADD (107319056): LOW QUALITY PROTEIN: tumor necrosis factor receptor type 1-associated DEATH domain protein [K03171]
TRAF2 (107321623): TNF receptor-associated factor 2 isoform X1 [K03173; EC 2.3.2.27]
MTOR (107323407): serine/threonine-protein kinase mTOR [K07203; EC 2.7.11.1]
MAPK10 (107313439): mitogen-activated protein kinase 10 isoform X1 [K04440; EC 2.7.11.24]
MAPK8 (107315851): mitogen-activated protein kinase 8 [K04440; EC 2.7.11.24]
MAPK9 (107320159): mitogen-activated protein kinase 9 isoform X1 [K04440; EC 2.7.11.24]
CHUK (107315625): inhibitor of nuclear factor kappa-B kinase subunit alpha [K04467; EC 2.7.11.10]
IKBKB (107323740): inhibitor of nuclear factor kappa-B kinase subunit beta [K07209; EC 2.7.11.10]
NFKBIA (107315054): NF-kappa-B inhibitor alpha [K04734]
NFKBIE (107311300): NF-kappa-B inhibitor epsilon isoform X1 [K05872]
NFKB1 (107313652): nuclear factor NF-kappa-B p105 subunit isoform X1 [K02580]
107307430: transcription factor p65-like [K04735]
SOCS3 (107322171): suppressor of cytokine signaling 3 [K04696]
IRS1 (107318049): insulin receptor substrate 1 [K16172]
IRS2 (107307936): insulin receptor substrate 2 isoform X1 [K07187]
IRS4 (107312783): insulin receptor substrate 4 [K07187]
107307290: RAC-beta serine/threonine-protein kinase-like [K04456; EC 2.7.11.1]
AKT1 (107315293): RAC-alpha serine/threonine-protein kinase [K04456; EC 2.7.11.1]
AKT3 (107311258): RAC-gamma serine/threonine-protein kinase isoform X1 [K04456; EC 2.7.11.1]
CD36 (107321009): platelet glycoprotein 4 [K06259]
ACSL3 (107318026): long-chain-fatty-acid--CoA ligase 3 [K01897; EC 6.2.1.3]
ACSL5 (107316125): long-chain-fatty-acid--CoA ligase 5 [K01897; EC 6.2.1.3]
ACSL1 (107313271): long-chain-fatty-acid--CoA ligase 1 [K01897; EC 6.2.1.3]
ACSL4 (107312770): long-chain-fatty-acid--CoA ligase 4 isoform X1 [K01897; EC 6.2.1.3]
ACSL6 (107320087): long-chain-fatty-acid--CoA ligase 6 isoform X2 [K01897; EC 6.2.1.3]
ACSBG1 (107318542): long-chain-fatty-acid--CoA ligase ACSBG1 isoform X1 [K15013; EC 6.2.1.3]
ACSBG2 (107325523): long-chain-fatty-acid--CoA ligase ACSBG2 isoform X2 [K15013; EC 6.2.1.3]
PRKCQ (107315299): protein kinase C theta type [K18052; EC 2.7.11.13]
LEPR (107317777): leptin receptor isoform X1 [K05062]
JAK2 (107306093): tyrosine-protein kinase JAK2 isoform X1 [K04447; EC 2.7.10.2]
STAT3 (107325206): signal transducer and activator of transcription 3 isoform X1 [K04692]
POMC (107312350): proopiomelanocortin precursor [K05228]
AGRP (107319217): agouti-related protein [K05231]
NPY (107309237): pro-neuropeptide Y [K05232]
116654443: pancreatic hormone [K05232]
PPARGC1A (107314036): peroxisome proliferator-activated receptor gamma coactivator 1-alpha isoform X1 [K07202]
107307214: phosphoenolpyruvate carboxykinase [GTP], mitochondrial [K01596; EC 4.1.1.32]
PCK1 (107323226): phosphoenolpyruvate carboxykinase, cytosolic [GTP] [K01596; EC 4.1.1.32]
G6PC2 (107316743): glucose-6-phosphatase 2 isoform X1 [K01084; EC 3.1.3.9]
G6PC3 (107325229): glucose-6-phosphatase 3 [K01084; EC 3.1.3.9]
G6PC1 (107325302): glucose-6-phosphatase [K01084; EC 3.1.3.9]
PTPN11 (107321154): tyrosine-protein phosphatase non-receptor type 11 [K07293; EC 3.1.3.48]
107323557: tyrosine-protein phosphatase non-receptor type 11-like isoform X1 [K07293; EC 3.1.3.48]
PPARA (107317688): peroxisome proliferator-activated receptor alpha [K07294]
RXRA (107321878): retinoic acid receptor RXR-alpha [K08524]
RXRG (107317299): retinoic acid receptor RXR-gamma isoform X1 [K08526]
ADIPOQ (107317999): adiponectin [K07296]
ADIPOR2 (107315224): adiponectin receptor protein 2 [K07297]
ADIPOR1 (107324715): adiponectin receptor protein 1 [K07297]
APPL1 (107319769): DCC-interacting protein 13-alpha isoform X1 [K08733]
STK11 (107325449): serine/threonine-protein kinase STK11 isoform X1 [K07298; EC 2.7.11.1]
CAMKK2 (107321118): calcium/calmodulin-dependent protein kinase kinase 2 isoform X1 [K07359; EC 2.7.11.17]
PRKAA1 (107305860): 5'-AMP-activated protein kinase catalytic subunit alpha-1 [K07198; EC 2.7.11.31]
PRKAA2 (107317703): 5'-AMP-activated protein kinase catalytic subunit alpha-2 isoform X1 [K07198; EC 2.7.11.31]
PRKAB2 (107317110): 5'-AMP-activated protein kinase subunit beta-2 isoform X1 [K07199]
PRKAB1 (107321393): 5'-AMP-activated protein kinase subunit beta-1 [K07199]
PRKAG2 (107308766): 5'-AMP-activated protein kinase subunit gamma-2 isoform X1 [K07200]
PRKAG3 (107317021): 5'-AMP-activated protein kinase subunit gamma-3 isoform X1 [K07200]
PRKAG1 (107325757): 5'-AMP-activated protein kinase subunit gamma-1 [K07200]
ACACB (107321488): LOW QUALITY PROTEIN: acetyl-CoA carboxylase 2 [K01946; EC 6.4.1.2, 6.3.4.14, 2.1.3.15]
CPT1A (107314442): carnitine O-palmitoyltransferase 1, liver isoform isoform X1 [K08765; EC 2.3.1.21]
SLC2A1 (107323491): solute carrier family 2, facilitated glucose transporter member 1 [K07299]
107306987: solute carrier family 2, facilitated glucose transporter member 4-like [K07191]

[Compounds on the reference map, across all species]
Acyl-CoA; Calcium cation; Malonyl-CoA; Fatty acid; Diacylglycerol; N-Acylsphingosine; Long-chain fatty acid; 9-cis-Retinoic acid

[Related pathways]
MAPK signaling pathway; Insulin signaling pathway
